A KEGG organism pathway
Organism: Streptomyces moderatus (Prokaryotes > Bacteria > Actinomycetota > Streptomyces)
Derived from the reference map by orthology, which does not show that the pathway is active here.
Only part of this genome's gene assignments is listed here.

[Reactions]
* 2-Hydroxy-2,4-pentadienoate => 4-Hydroxy-2-oxopentanoate. 2-Hydroxy-2,4-pentadienoate + H2O <=> 4-Hydroxy-2-oxopentanoate (R02601, EC 4.2.1.80). Catalysed by 2-keto-4-pentenoate hydratase: POD33_23300.
* 4-Hydroxy-2-oxopentanoate => Pyruvate + Acetaldehyde. Acetaldehyde + Pyruvate <=> 4-Hydroxy-2-oxopentanoate (R00750, EC 4.1.3.39). Catalysed by 4-hydroxy 2-oxovalerate aldolase: dmpG (POD33_23290).
* Acetaldehyde => Acetyl-CoA. Acetaldehyde + CoA + NAD+ <=> Acetyl-CoA + NADH + H+ (R00228, EC 1.2.1.10). Catalysed by acetaldehyde dehydrogenase: POD33_23295.

Name of this pathway: Dioxin degradation - Streptomyces moderatus
KEGG pathway smod00621
Class: Metabolism > Xenobiotics biodegradation and metabolism
